Organism: Brevundimonas abyssalis TAR-001. Proteins placed by automatic annotation (unreviewed entries).

Sub-pathway: N(2)-acetyl-L-ornithine from L-glutamate
Step 1 of 4: amino-acid N-acetyltransferase (EC 2.3.1.1); glutamate N-acetyltransferase (EC 2.3.1.35). Genes: argJ (MBEBAB_0372, A0A8E0NAT2)
  L-glutamate + acetyl-CoA = N-acetyl-L-glutamate + CoA + H(+) [RHEA:24292]
  N(2)-acetyl-L-ornithine + L-glutamate = N-acetyl-L-glutamate + L-ornithine [RHEA:15349]
Step 2 of 4: acetylglutamate kinase (EC 2.7.2.8). Genes: argB (MBEBAB_1817, A0A8E0NC01)
  N-acetyl-L-glutamate + ATP = N-acetyl-L-glutamyl 5-phosphate + ADP [RHEA:14629]
Step 3 of 4: N-acetyl-gamma-glutamyl-phosphate reductase (EC 1.2.1.38). Genes: argC (MBEBAB_1526, A0A8E0KK82)
  N-acetyl-L-glutamate 5-semialdehyde + phosphate + NADP(+) = N-acetyl-L-glutamyl 5-phosphate + NADPH + H(+) [RHEA:21588]

Sub-pathway: carbamoyl phosphate from bicarbonate
Step 1 of 1: carbamoyl-phosphate synthase (glutamine-hydrolyzing) (EC 6.3.5.5). Genes: carA (MBEBAB_1623, A0A8E0NBL9)
  hydrogencarbonate + L-glutamine + 2 ATP + H2O = carbamoyl phosphate + L-glutamate + 2 ADP + phosphate + 2 H(+) [RHEA:18633]
  L-glutamine + H2O = L-glutamate + NH4(+) [RHEA:15889]
Step 1 of 1: carbamoyl-phosphate synthase (glutamine-hydrolyzing) (EC 6.3.5.5); carbamoyl-phosphate synthase (ammonia) (EC 6.3.4.16). Genes: carB (MBEBAB_1630, A0A8E0TRK4)
  hydrogencarbonate + L-glutamine + 2 ATP + H2O = carbamoyl phosphate + L-glutamate + 2 ADP + phosphate + 2 H(+) [RHEA:18633]
  hydrogencarbonate + NH4(+) + 2 ATP = carbamoyl phosphate + 2 ADP + phosphate + 2 H(+) [RHEA:18029]

Sub-pathway: L-arginine from L-ornithine and carbamoyl phosphate
Step 2 of 3: argininosuccinate synthase (EC 6.3.4.5). Genes: argG (MBEBAB_1482, A0A8E0NBG8)
  L-citrulline + L-aspartate + ATP = 2-(N(omega)-L-arginino)succinate + AMP + diphosphate + H(+) [RHEA:10932]
Step 3 of 3: argininosuccinate lyase (EC 4.3.2.1). Genes: argH (MBEBAB_2332, A0A8E0TS20)
  2-(N(omega)-L-arginino)succinate = fumarate + L-arginine [RHEA:24020]

Pathway: L-arginine biosynthesis (amino-acid biosynthesis) in Brevundimonas abyssalis TAR-001.
